Organism: Lactuca sativa
Source: MapMan bin assignment (PLAZA 5.0)

Genes assigned to this bin (1):
- Lsat_1_v5_gn_8_109701

MapMan bin: Cellular respiration > oxidative phosphorylation > NADH dehydrogenase complex > non-core modules > alpha subcomplex > component NDUFA1
Identifier: 2.4.1.4.1.1
Parent bin: Cellular respiration > oxidative phosphorylation > NADH dehydrogenase complex > non-core modules > alpha subcomplex
